Tyrosine, Tryptophan, and Phenylalanine Metabolism in Microbacterium azadirachtae ARN176
Subsystem of EMBL GEMs Microbacterium azadirachtae ARN176, a genome-scale metabolic model of Microbacterium azadirachtae ARN176. It holds 19 reactions and 22 genes.
The model file names no subsystems; reactions are grouped by the subsystem or pathway that their identifiers have in BiGG, VMH, KEGG or MetaCyc, so a group may be only a fragment of its pathway.

1. 3-deoxy-D-arabino-heptulosonate 7-phosphate synthetase (DDPA), EC 2.5.1.54
   D-Erythrose 4-phosphate + H2O + Phosphoenolpyruvate → 2-Dehydro-3-deoxy-D-arabino-heptonate 7-phosphate + Phosphate  (cytosol)
   Genes: WP_045272458.1

2. 3-dehydroquinate synthase (DHQS), EC 4.2.3.4
   2-Dehydro-3-deoxy-D-arabino-heptonate 7-phosphate → 3-Dehydroquinate + Phosphate  (cytosol)
   Genes: WP_045273061.1

3. 3-dehydroquinate dehydratase, irreversible (DHQTi), EC 4.2.1.10
   3-Dehydroquinate → 3-Dehydroshikimate + H2O  (cytosol)
   Genes: WP_045273063.1

4. Shikimate dehydrogenase (SHK3Dr), EC 1.1.1.282
   3-Dehydroshikimate + H+ + Nicotinamide adenine dinucleotide phosphate - reduced ⇌ Nicotinamide adenine dinucleotide phosphate + Shikimate  (cytosol)
   Genes: WP_045270173.1 or WP_045273058.1

5. Shikimate kinase (SHKK), EC 2.7.1.71
   ATP + Shikimate → ADP + H+ + Shikimate 5-phosphate  (cytosol)
   Genes: WP_045273060.1

6. 3-phosphoshikimate 1-carboxyvinyltransferase (PSCVT), EC 2.5.1.19
   Phosphoenolpyruvate + Shikimate 5-phosphate ⇌ 5-O-(1-Carboxyvinyl)-3-phosphoshikimate + Phosphate  (cytosol)
   Genes: WP_045272406.1 or WP_045273925.1

7. Chorismate synthase (CHORS), EC 4.2.3.5
   5-O-(1-Carboxyvinyl)-3-phosphoshikimate → Chorismate + Phosphate  (cytosol)
   Genes: WP_045273059.1

8. Anthranilate synthase (ANS), EC 4.1.3.27
   Chorismate + L-Glutamine → Anthranilate + L-Glutamate + H+ + Pyruvate  (cytosol)
   Genes: WP_045272396.1

9. Anthranilate phosphoribosyltransferase (ANPRT), EC 2.4.2.18
   Anthranilate + 5-Phospho-alpha-D-ribose 1-diphosphate → Diphosphate + N-(5-Phospho-D-ribosyl)anthranilate  (cytosol)
   Genes: WP_045272503.1

10. Phosphoribosylanthranilate isomerase (irreversible) (PRAIi), EC 5.3.1.24
   N-(5-Phospho-D-ribosyl)anthranilate → 1-(2-Carboxyphenylamino)-1-deoxy-D-ribulose 5-phosphate  (cytosol)
   Genes: WP_045272303.1

11. Indole-3-glycerol-phosphate synthase (IGPS), EC 4.1.1.48
   1-(2-Carboxyphenylamino)-1-deoxy-D-ribulose 5-phosphate + H+ → C'-(3-Indolyl)-glycerol 3-phosphate + CO2 + H2O  (cytosol)
   Genes: WP_082076814.1

12. Tryptophan synthase (indoleglycerol phosphate) (TRPS1), EC 4.2.1.20
   C'-(3-Indolyl)-glycerol 3-phosphate + L-Serine → Glyceraldehyde 3-phosphate + H2O + L-Tryptophan  (cytosol)
   Genes: WP_045273091.1 and WP_045273092.1

13. Tryptophan synthase (indoleglycerol phosphate) (TRPS3), EC 4.2.1.20
   C'-(3-Indolyl)-glycerol 3-phosphate → Glyceraldehyde 3-phosphate + Indole  (cytosol)
   Genes: WP_045273091.1 and WP_045273092.1

14. Tryptophan synthase (indole) (TRPS2), EC 4.2.1.20
   Indole + L-Serine → H2O + L-Tryptophan  (cytosol)
   Genes: WP_045273091.1 and WP_045273092.1

15. Phenylalanine transaminase (PHETA1), EC 2.6.1.9
   2-Oxoglutarate + L-Phenylalanine ⇌ L-Glutamate + Phenylpyruvate  (cytosol)
   Genes: WP_045270270.1 or WP_045272033.1 or WP_045272232.1 or WP_045273700.1 or WP_045273954.1

16. Tyrosine transaminase (TYRTA), EC 2.6.1.1, 2.6.1.5, 2.6.1.57
   2-Oxoglutarate + L-Tyrosine ⇌ 3-(4-Hydroxyphenyl)pyruvate + L-Glutamate  (cytosol)
   Genes: WP_045270270.1 or WP_045272033.1 or WP_045272232.1 or WP_045273700.1 or WP_045273954.1

17. Chorismate mutase (CHORM), EC 5.4.99.5
   Chorismate → Prephenate  (cytosol)
   Genes: WP_045271589.1

18. Prephenate dehydrogenase (PPND), EC 1.3.1.12
   Nicotinamide adenine dinucleotide + Prephenate → 3-(4-Hydroxyphenyl)pyruvate + CO2 + Nicotinamide adenine dinucleotide - reduced  (cytosol)
   Genes: WP_045271589.1 or WP_045272406.1

19. Prephenate dehydratase (PPNDH), EC 4.2.1.91
   H+ + Prephenate → CO2 + H2O + Phenylpyruvate  (cytosol)
   Genes: WP_045270800.1

Genes: WP_045272503.1, WP_045272396.1, WP_045271589.1, WP_045273059.1, WP_045272458.1, WP_045273061.1, WP_045273063.1, WP_082076814.1, WP_045270270.1, WP_045272033.1, WP_045272232.1, WP_045273700.1, WP_045273954.1, WP_045272406.1, WP_045270800.1, WP_045272303.1, WP_045273925.1, WP_045270173.1, WP_045273058.1, WP_045273060.1, WP_045273091.1, WP_045273092.1